Pathway: Homologous recombination - Kingella kingae
KEGG pathway kki03440
Organism: Kingella kingae (Prokaryotes > Bacteria > Betaproteobacteria > Kingella)
Projected from a reference pathway through KEGG orthologs, so not all of it need apply to this organism.
Only part of this genome's gene assignments is listed here.
Class: Genetic Information Processing > Replication and repair

[Genes]
- pnp (KKKWG1_1420): polynucleotide phosphorylase/polyadenylase [K00962; EC 2.7.7.8]
- ruvC (KKKWG1_0350): Crossover junction endodeoxyribonuclease RuvC [K01159; EC 3.1.21.10]
- dnaB (KKKWG1_1246): replicative DNA helicase [K02314; EC 5.6.2.3]
- dnaG (KKKWG1_0902): DNA primase [K02316; EC 2.7.7.101]
- polA (KKKWG1_0306): fused DNA polymerase I 5'->3' exonuclease; 3'->5' polymerase; 3'->5' exonuclease [K02335; EC 2.7.7.7]
- dnaE (KKKWG1_0017): DNA polymerase III subunit alpha [K02337; EC 2.7.7.7]
- dnaN (KKKWG1_0129): DNA polymerase III, beta subunit [K02338; EC 2.7.7.7]
- holA (KKKWG1_1360): DNA polymerase III subunit delta [K02340; EC 2.7.7.7]
- holB (KKKWG1_2010): DNA-directed DNA polymerase III subunit delta [K02341; EC 2.7.7.7]
- dnaQ (KKKWG1_0419): DNA polymerase III subunit epsilon [K02342; EC 2.7.7.7]
- KKKWG1_0656: DNA polymerase III subunit [K02342; EC 2.7.7.7]
- dnaX (KKKWG1_0490): DNA polymerase III, gamma/tau subunit DnaX [K02343; EC 2.7.7.7]
- priB (KKKWG1_1503): primosomal replication protein N [K02686]
- ssb (KKKWG1_0947): single-strand DNA-binding protein [K03111]
- ssb (KKKWG1_1633): single-strand DNA-binding protein [K03111]
- ssb (KKKWG1_2067): single-strand DNA-binding protein [K03111]
- KKKWG1_0786: DNA topoisomerase [K03169; EC 5.6.2.1]
- ruvA (KKKWG1_0410): holliday junction DNA helicase RuvA [K03550]
- ruvB (KKKWG1_0499): holliday junction helicase, subunit B [K03551; EC 5.6.2.4]
- recA (KKKWG1_0687): recombination protein RecA [K03553]
- recX (KKKWG1_1370): regulatory protein [K03565]
- recD (KKKWG1_1049): Exodeoxyribonuclease V alpha subunit [K03581; EC 3.1.11.5]
- recB (KKKWG1_0855): Exodeoxyribonuclease V beta subunit [K03582; EC 3.1.11.5]
- recC (KKKWG1_0812): Exodeoxyribonuclease V gamma subunit [K03583; EC 3.1.11.5]
- recO (KKKWG1_2156): DNA repair protein RecO (recombination protein O) [K03584]
- recN (KKKWG1_1498): DNA repair protein RecN (Recombination protein N) [K03631]
- recQ (KKKWG1_0119): ATP-dependent DNA helicase RecQ [K03654; EC 5.6.2.4]
- recG (KKKWG1_1134): ATP-dependent DNA helicase [K03655; EC 5.6.2.4]
- uvrD (KKKWG1_0689): DNA helicase II [K03657; EC 5.6.2.4]
- KKKWG1_1072: Primosome assembly protein PriA [K04066; EC 5.6.2.4]
- recR (KKKWG1_1043): recombination protein RecR [K06187]
- recJ (KKKWG1_0070): single-stranded-DNA-specific exonuclease [K07462; EC 3.1.-.-]
